TRNA-queuosine biosynthesis in Chryseobacterium flavum

Class: tRNA modification. Proteins placed by automatic annotation (unreviewed entries).

Member: tRNA-guanosine(34) preQ1 transglycosylase (EC 2.4.2.29). Genes: tgt (DRF59_03425, A0A3D9CT37)
  7-aminomethyl-7-carbaguanine + guanosine(34) in tRNA = 7-aminomethyl-7-carbaguanosine(34) in tRNA + guanine [RHEA:24104]
Member: S-adenosylmethionine:tRNA ribosyltransferase-isomerase (EC 2.4.99.17). Genes: queA (DRF59_07005, A0A3D9CQV0)
  7-aminomethyl-7-carbaguanosine(34) in tRNA + S-adenosyl-L-methionine = epoxyqueuosine(34) in tRNA + adenine + L-methionine + 2 H(+) [RHEA:32155]
Member: epoxyqueuosine reductase (EC 1.17.99.6). Genes: queG (DRF59_19170, A0A3D9CGG2)
  epoxyqueuosine(34) in tRNA + AH2 = queuosine(34) in tRNA + A + H2O [RHEA:32159]
